Organism: Eucalyptus grandis
Source: PlantRegMap
Method: promoter scan with the factor's binding motif, no further support

Genes with the motif in their promoter (521):
Eucgr.A00037 Eucgr.A00040 Eucgr.A00084 Eucgr.A00095 Eucgr.A00286 Eucgr.A00322 Eucgr.A00480 Eucgr.A00510 Eucgr.A00713 Eucgr.A00728 Eucgr.A00766 Eucgr.A00813 Eucgr.A00956 Eucgr.A01028 Eucgr.A01180 Eucgr.A01206 Eucgr.A01449 Eucgr.A01473 Eucgr.A01502 Eucgr.A01533 Eucgr.A01658 Eucgr.A01766 Eucgr.A01848 Eucgr.A01857 Eucgr.A01974
Eucgr.A02086 Eucgr.A02162 Eucgr.A02194 Eucgr.A02195 Eucgr.A02412 Eucgr.A02457 Eucgr.A02459 Eucgr.A02460 Eucgr.A02612 Eucgr.A02747 Eucgr.A02759 Eucgr.A02835 Eucgr.A02859 Eucgr.A02887 Eucgr.A02977 Eucgr.A02997 Eucgr.B00055 Eucgr.B00248 Eucgr.B00317 Eucgr.B00373 Eucgr.B00396 Eucgr.B00398 Eucgr.B00421 Eucgr.B00632 Eucgr.B00679
Eucgr.B00887 Eucgr.B00999 Eucgr.B01059 Eucgr.B01157 Eucgr.B01413 Eucgr.B01444 Eucgr.B01534 Eucgr.B01645 Eucgr.B01669 Eucgr.B01831 Eucgr.B01912 Eucgr.B01931 Eucgr.B01997 Eucgr.B02041 Eucgr.B02084 Eucgr.B02118 Eucgr.B02160 Eucgr.B02183 Eucgr.B02236 Eucgr.B02282 Eucgr.B02291 Eucgr.B02359 Eucgr.B02624 Eucgr.B02684 Eucgr.B02698
Eucgr.B02715 Eucgr.B02769 Eucgr.B02780 Eucgr.B03001 Eucgr.B03067 Eucgr.B03106 Eucgr.B03140 Eucgr.B03232 Eucgr.B03411 Eucgr.B03520 Eucgr.B03547 Eucgr.B03759 Eucgr.B03961 Eucgr.C00046 Eucgr.C00165 Eucgr.C00201 Eucgr.C00367 Eucgr.C00369 Eucgr.C00394 Eucgr.C00486 Eucgr.C00618 Eucgr.C00658 Eucgr.C00668 Eucgr.C00733 Eucgr.C00844
Eucgr.C00937 Eucgr.C01038 Eucgr.C01408 Eucgr.C01575 Eucgr.C01852 Eucgr.C01870 Eucgr.C01953 Eucgr.C02072 Eucgr.C02096 Eucgr.C02108 Eucgr.C02163 Eucgr.C02177 Eucgr.C02306 Eucgr.C02312 Eucgr.C02313 Eucgr.C02329 Eucgr.C02439 Eucgr.C02482 Eucgr.C02609 Eucgr.C02621 Eucgr.C02629 Eucgr.C03158 Eucgr.C03162 Eucgr.C03191 Eucgr.C03261
Eucgr.C03263 Eucgr.C03287 Eucgr.C03300 Eucgr.C03312 Eucgr.C03326 Eucgr.C03352 Eucgr.C03423 Eucgr.C03525 Eucgr.C03644 Eucgr.C03683 Eucgr.C03692 Eucgr.C03719 Eucgr.C03810 Eucgr.C04150 Eucgr.C04382 Eucgr.C04395 Eucgr.D00052 Eucgr.D00156 Eucgr.D00164 Eucgr.D00269 Eucgr.D00282 Eucgr.D00289 Eucgr.D00314 Eucgr.D00325 Eucgr.D00337
Eucgr.D00360 Eucgr.D00455 Eucgr.D00851 Eucgr.D00858 Eucgr.D00913 Eucgr.D01052 Eucgr.D01053 Eucgr.D01213 Eucgr.D01227 Eucgr.D01239 Eucgr.D01296 Eucgr.D01339 Eucgr.D01413 Eucgr.D01497 Eucgr.D01509 Eucgr.D01676 Eucgr.D01774 Eucgr.D01838 Eucgr.D01946 Eucgr.D02009 Eucgr.D02213 Eucgr.D02258 Eucgr.D02295 Eucgr.D02318 Eucgr.D02521
Eucgr.D02541 Eucgr.D02560 Eucgr.D02599 Eucgr.E00099 Eucgr.E00114 Eucgr.E00185 Eucgr.E00787 Eucgr.E00809 Eucgr.E00813 Eucgr.E00953 Eucgr.E00976 Eucgr.E01035 Eucgr.E01104 Eucgr.E01476 Eucgr.E01518 Eucgr.E01722 Eucgr.E01747 Eucgr.E01874 Eucgr.E02058 Eucgr.E02551 Eucgr.E02873 Eucgr.E03054 Eucgr.E03159 Eucgr.E03214 Eucgr.E03252
Eucgr.E03497 Eucgr.E03585 Eucgr.E03586 Eucgr.E03895 Eucgr.E03925 Eucgr.E03951 Eucgr.E04203 Eucgr.E04322 Eucgr.E04372 Eucgr.F00076 Eucgr.F00111 Eucgr.F00229 Eucgr.F00369 Eucgr.F00638 Eucgr.F00858 Eucgr.F00898 Eucgr.F01292 Eucgr.F01418 Eucgr.F01579 Eucgr.F01581 Eucgr.F01763 Eucgr.F01812 Eucgr.F02093 Eucgr.F02190 Eucgr.F02376
Eucgr.F02460 Eucgr.F02463 Eucgr.F02468 Eucgr.F02663 Eucgr.F02716 Eucgr.F02839 Eucgr.F02876 Eucgr.F02926 Eucgr.F02979 Eucgr.F03015 Eucgr.F03139 Eucgr.F03150 Eucgr.F03171 Eucgr.F03238 Eucgr.F03281 Eucgr.F03333 Eucgr.F03445 Eucgr.F03450 Eucgr.F03465 Eucgr.F03539 Eucgr.F03736 Eucgr.F03752 Eucgr.F03855 Eucgr.F03937 Eucgr.F03959
Eucgr.F04051 Eucgr.F04085 Eucgr.F04089 Eucgr.F04247 Eucgr.F04300 Eucgr.G00021 Eucgr.G00067 Eucgr.G00236 Eucgr.G00263 Eucgr.G00295 Eucgr.G00300 Eucgr.G00459 Eucgr.G00662 Eucgr.G00846 Eucgr.G00850 Eucgr.G00894 Eucgr.G00947 Eucgr.G01074 Eucgr.G01077 Eucgr.G01167 Eucgr.G01189 Eucgr.G01246 Eucgr.G01505 Eucgr.G01514 Eucgr.G01525
Eucgr.G01549 Eucgr.G01603 Eucgr.G01730 Eucgr.G01854 Eucgr.G01939 Eucgr.G02075 Eucgr.G02110 Eucgr.G02210 Eucgr.G02380 Eucgr.G02421 Eucgr.G02795 Eucgr.G02799 Eucgr.G02817 Eucgr.G02829 Eucgr.G03020 Eucgr.G03069 Eucgr.G03081 Eucgr.G03098 Eucgr.G03107 Eucgr.G03223 Eucgr.H00039 Eucgr.H00040 Eucgr.H00084 Eucgr.H00098 Eucgr.H00187
Eucgr.H00192 Eucgr.H00370 Eucgr.H00411 Eucgr.H00585 Eucgr.H00628 Eucgr.H00629 Eucgr.H00730 Eucgr.H00816 Eucgr.H00827 Eucgr.H00830 Eucgr.H00916 Eucgr.H01013 Eucgr.H01039 Eucgr.H01160 Eucgr.H01269 Eucgr.H01307 Eucgr.H01328 Eucgr.H01333 Eucgr.H01417 Eucgr.H01530 Eucgr.H01586 Eucgr.H01661 Eucgr.H01687 Eucgr.H01823 Eucgr.H01861
Eucgr.H01866 Eucgr.H01921 Eucgr.H01991 Eucgr.H02021 Eucgr.H02180 Eucgr.H02207 Eucgr.H02226 Eucgr.H02309 Eucgr.H02426 Eucgr.H02489 Eucgr.H02500 Eucgr.H02566 Eucgr.H02605 Eucgr.H02610 Eucgr.H02616 Eucgr.H02729 Eucgr.H02746 Eucgr.H02754 Eucgr.H02768 Eucgr.H02776 Eucgr.H02860 Eucgr.H02871 Eucgr.H03029 Eucgr.H03047 Eucgr.H03336
Eucgr.H03427 Eucgr.H03488 Eucgr.H04047 Eucgr.H04114 Eucgr.H04170 Eucgr.H04324 Eucgr.H04541 Eucgr.H04584 Eucgr.H04586 Eucgr.H04597 Eucgr.H04634 Eucgr.H04748 Eucgr.H04773 Eucgr.H05059 Eucgr.I00114 Eucgr.I00159 Eucgr.I00194 Eucgr.I00226 Eucgr.I00536 Eucgr.I00565 Eucgr.I00591 Eucgr.I00608 Eucgr.I00704 Eucgr.I00752 Eucgr.I00787
Eucgr.I00881 Eucgr.I00967 Eucgr.I00978 Eucgr.I01034 Eucgr.I01332 Eucgr.I01334 Eucgr.I01557 Eucgr.I01559 Eucgr.I01748 Eucgr.I02011 Eucgr.I02091 Eucgr.I02143 Eucgr.I02150 Eucgr.I02224 Eucgr.I02386 Eucgr.I02471 Eucgr.I02477 Eucgr.I02494 Eucgr.I02606 Eucgr.I02610 Eucgr.I02679 Eucgr.I02787 Eucgr.J00165 Eucgr.J00191 Eucgr.J00201
Eucgr.J00244 Eucgr.J00326 Eucgr.J00383 Eucgr.J00408 Eucgr.J00641 Eucgr.J00666 Eucgr.J00740 Eucgr.J00749 Eucgr.J00842 Eucgr.J00868 Eucgr.J00880 Eucgr.J01047 Eucgr.J01123 Eucgr.J01177 Eucgr.J01218 Eucgr.J01239 Eucgr.J01371 Eucgr.J01421 Eucgr.J01554 Eucgr.J01562 Eucgr.J01587 Eucgr.J01917 Eucgr.J02051 Eucgr.J02136 Eucgr.J02228
Eucgr.J02308 Eucgr.J02408 Eucgr.J02479 Eucgr.J02534 Eucgr.J02598 Eucgr.J02705 Eucgr.J02957 Eucgr.J02958 Eucgr.J03095 Eucgr.J03144 Eucgr.J03162 Eucgr.J03184 Eucgr.K00186 Eucgr.K00523 Eucgr.K00533 Eucgr.K00626 Eucgr.K00715 Eucgr.K00716 Eucgr.K00779 Eucgr.K00781 Eucgr.K00782 Eucgr.K00949 Eucgr.K00973 Eucgr.K01016 Eucgr.K01180
Eucgr.K01181 Eucgr.K01325 Eucgr.K01376 Eucgr.K01502 Eucgr.K01588 Eucgr.K01786 Eucgr.K01856 Eucgr.K01901 Eucgr.K01912 Eucgr.K01985 Eucgr.K02000 Eucgr.K02133 Eucgr.K02144 Eucgr.K02357 Eucgr.K02404 Eucgr.K02441 Eucgr.K02448 Eucgr.K02662 Eucgr.K02715 Eucgr.K02762 Eucgr.K02808 Eucgr.K02854 Eucgr.K02855 Eucgr.K02872 Eucgr.K02908
Eucgr.K03226 Eucgr.K03253 Eucgr.K03272 Eucgr.K03311 Eucgr.K03351 Eucgr.K03437 Eucgr.K03537 Eucgr.K03555 Eucgr.K03560 Eucgr.L00009 Eucgr.L00024 Eucgr.L00090 Eucgr.L00223 Eucgr.L00282 Eucgr.L00351 Eucgr.L00543 Eucgr.L00851 Eucgr.L01007 Eucgr.L01079 Eucgr.L01236 Eucgr.L01276 Eucgr.L01300 Eucgr.L01374 Eucgr.L01482 Eucgr.L01589
Eucgr.L01596 Eucgr.L01600 Eucgr.L01682 Eucgr.L01864 Eucgr.L01874 Eucgr.L01954 Eucgr.L01968 Eucgr.L02206 Eucgr.L02242 Eucgr.L02288 Eucgr.L02476 Eucgr.L02620 Eucgr.L02719 Eucgr.L02926 Eucgr.L02989 Eucgr.L03045 Eucgr.L03195 Eucgr.L03232 Eucgr.L03566 Eucgr.L03573 Eucgr.L03706

Regulon: Eucgr.E01474 targets
